Pathway: Nucleotide excision repair - Xenopus laevis (African clawed frog)
KEGG pathway xla03420
Organism: Xenopus laevis (African clawed frog) (Eukaryotes > Animals > Amphibians > Anura)
Genes are placed on KEGG's reference pathway by orthology. The organism may not use every step.
Class: Genetic Information Processing > Replication and repair

Nucleotide excision repair (NER) is a mechanism to recognize and repair bulky DNA damage caused by compounds, environmental carcinogens, and exposure to UV-light. In humans hereditary defects in the NER pathway are linked to at least three diseases: xeroderma pigmentosum (XP), Cockayne syndrome (CS), and trichothiodystrophy (TTD). The repair of damaged DNA involves at least 30 polypeptides within two different sub-pathways of NER known as transcription-coupled repair (TCR-NER) and global genome repair (GGR-NER). TCR refers to the expedited repair of lesions located in the actively transcribed strand of genes by RNA polymerase II (RNAP II). In GGR-NER the first step of damage recognition involves XPC-hHR23B complex together with XPE complex (in prokaryotes, uvrAB complex). The following steps of GGR-NER and TCR-NER are similar.

[Genes]
* cdk7.L (399461): cyclin-dependent kinase 7 L homeolog [K02202; EC 2.7.11.22, 2.7.11.23]
* pole.L (394427): DNA polymerase epsilon catalytic subunit A [K02324; EC 2.7.7.7]
* pole2.L (399116): DNA-directed DNA polymerase epsilon 2 [K02325; EC 2.7.7.7]
* pole3.L (407748): DNA polymerase epsilon subunit 3 [K02326; EC 2.7.7.7]
* pold1.L (447518): DNA-directed DNA polymerase delta 1 [K02327; EC 2.7.7.7]
* pold2.L (379793): DNA polymerase delta subunit 2 [K02328]
* polr2a.S (108703583): DNA-directed RNA polymerase II subunit RPB1 [K03006; EC 2.7.7.6]
* polr2a.L (108711840): DNA-directed RNA polymerase II subunit RPB1 [K03006; EC 2.7.7.6]
* polr2l.2.L (108696737): DNA-directed RNA polymerases I, II, and III subunit RPABC5 [K03007]
* polr2l.L (108713863): DNA-directed RNA polymerases I, II, and III subunit RPABC5 [K03007]
* polr2l.S (734578): polymerase (RNA) II subunit L S homeolog [K03007]
* polr2j.L (108708305): DNA-directed RNA polymerase II subunit RPB11-a [K03008]
* polr2j.S (496260): polymerase (RNA) II (DNA directed) polypeptide J, 13.3kDa S homeolog [K03008]
* polr2k.L (443871): polymerase (RNA) II (DNA directed) polypeptide K [K03009]
* polr2k.S (447189): polymerase (RNA) II (DNA directed) polypeptide K [K03009]
* polr2b.L (108712074): DNA-directed RNA polymerase II subunit RPB2 [K03010; EC 2.7.7.6]
* polr2b.S (398890): polymerase (RNA) II (DNA directed) polypeptide B, 140kDa S homeolog [K03010; EC 2.7.7.6]
* polr2c.S (432060): polymerase (RNA) II (DNA directed) polypeptide C, 33kDa S homeolog [K03011]
* polr2d.L (447138): polymerase (RNA) II (DNA directed) polypeptide D L homeolog [K03012]
* polr2e.L (108696070): DNA-directed RNA polymerases I, II, and III subunit RPABC1 isoform X1 [K03013]
* polr2e.S (398968): polymerase (RNA) II (DNA directed) polypeptide E, 25kDa S homeolog [K03013]
* polr2f.L (108714542): DNA-directed RNA polymerases I, II, and III subunit RPABC2 [K03014]
* polr2f.S (495684): DNA directed RNA polymerase II polypeptide F [K03014]
* polr2g.L (100037112): polymerase (RNA) II (DNA directed) polypeptide G L homeolog [K03015]
* polr2g.S (108715161): DNA-directed RNA polymerase II subunit RPB7 [K03015]
* polr2h.S (108718026): DNA-directed RNA polymerases I, II, and III subunit RPABC3 isoform X1 [K03016]
* polr2h.L (443896): polymerase (RNA) II subunit H L homeolog [K03016]
* polr2i.L (108698537): DNA-directed RNA polymerase II subunit RPB9 isoform X1 [K03017]
* polr2i.S (734341): polymerase (RNA) II subunit I S homeolog [K03017]
* gtf2h1.S (108715324): general transcription factor IIH subunit 1 isoform X1 [K03141]
* gtf2h1.L (379969): general transcription factor IIH subunit 1 L homeolog [K03141]
* gtf2h2.S (443754): general transcription factor IIH subunit 2 S homeolog [K03142]
* gtf2h3.L (108716557): general transcription factor IIH subunit 3 isoform X1 [K03143]
* gtf2h4.S (432181): general transcription factor IIH subunit 4 S homeolog [K03144]
* pold3.L (398707): DNA-directed DNA polymerase delta 3 [K03504]
* pole4.L (779084): DNA-directed DNA polymerase epsilon 4 [K03506; EC 2.7.7.7]
* rbx1.L (108714482): E3 ubiquitin-protein ligase RBX1 [K03868; EC 2.3.2.32]
* rbx1.S (108715730): RING-box protein 1 [K03868; EC 2.3.2.32]
* pcna.S (394328): proliferating cell nuclear antigen [K04802]
* pcna.L (398425): proliferating cell nuclear antigen L homeolog [K04802]
* ccnh.L (394356): cyclin H L homeolog [K06634]
* rpa1.S (108708846): replication protein A 70 kDa DNA-binding subunit-like [K07466]
* rpa1.L (397937): replication protein A 70 kDa DNA-binding subunit [K07466]
* ddb2.L (108713786): DNA damage-binding protein 2 [K10140]
* ddb2.S (108715228): LOW QUALITY PROTEIN: DNA damage-binding protein 2 [K10140]
* ercc8.S (496353): excision repair cross-complementation group 8 S homeolog [K10570]
* cul4a.S (100158294): cullin-4A [K10609]
* cul4b.L (108698360): cullin-4B isoform X1 [K10609]
* cul4a.L (108708452): cullin-4A [K10609]
* cul4b.S (735163): cullin 4B S homeolog [K10609]
* ddb1.S (399026): DNA damage-binding protein 1 [K10610]
* rpa2.S (100036853): replication protein A 32 kDa subunit-B [K10739]
* rpa2.L (443819): replication protein A 32 kDa subunit-A [K10739]
* rpa3.S (446650): replication protein A3 S homeolog [K10740]
* rpa3.L (495401): replication protein A3 L homeolog [K10740]
* lig1.L (397978): DNA ligase 1 [K10747; EC 6.5.1.1, 6.5.1.6, 6.5.1.7]
* rfc1.L (100380972): replication factor C subunit 1 [K10754]
* rfc2.S (108709658): replication factor C subunit 2-like [K10755]
* rfc4.L (398706): replication factor C subunit 4 L homeolog [K10755]
* rfc2.L (431883): replication factor C subunit 2 L homeolog [K10755]
* rfc5.L (380369): replication factor C subunit 5 L homeolog [K10756]
* rfc5.S (443952): replication factor C subunit 5 S homeolog [K10756]
* rfc3.L (734626): replication factor C subunit 3 L homeolog [K10756]
* xpc.L (108714651): DNA repair protein complementing XP-C cells isoform X1 [K10838]
* rad23b.S (398507): RAD23 homolog B, nucleotide excision repair protein S homeolog [K10839]
* rad23b.L (734481): uncharacterized protein LOC734481 [K10839]
* cetn2.S (379819): centrin 1 S homeolog [K10840]
* cetn2.L (397814): centrin 1 L homeolog [K10840]
* ercc6.L (108696345): DNA excision repair protein ERCC-6 [K10841]
* mnat1.S (108700473): LOW QUALITY PROTEIN: CDK-activating kinase assembly factor MAT1 [K10842]
* mnat1.L (380053): CDK-activating kinase assembly factor MAT1 [K10842]
* ercc3.L (100036984): general transcription and DNA repair factor IIH helicase subunit XPB isoform X1 [K10843; EC 5.6.2.4]
* ercc2.L (108698517): general transcription and DNA repair factor IIH helicase subunit XPD isoform X1 [K10844; EC 5.6.2.3]
* gtf2h5.L (108716713): general transcription factor IIH subunit 5 [K10845]
* ercc5.L (397963): DNA repair protein complementing XP-G cells homolog [K10846]
* xpa.L (397790): DNA repair protein complementing XP-A cells homolog [K10847]
* ercc4.L (446411): excision repair cross-complementation group 4 L homeolog [K10848; EC 3.1.-.-]
* ercc1.L (380190): excision repair cross-complementing 1 [K10849]
* polr2m.L (108711365): DNA-directed RNA polymerase II subunit GRINL1A [K21987]
* uvssa.L (108697653): UV-stimulated scaffold protein A [K23720]
